Heme A biosynthesis in Hyphomicrobium denitrificans 1NES1

Class: Porphyrin-containing compound metabolism. Proteins placed by automatic annotation (unreviewed entries).

Sub-pathway: heme A from heme O
Step 1 of 1: heme a synthase (EC 1.17.99.9). Genes: ctaA (HYPDE_31763, N0B741)
  Fe(II)-heme o + 2 A + H2O = Fe(II)-heme a + 2 AH2 [RHEA:63388]
